Organism: Homo sapiens

Components:
- CNNM4 (Metal transporter CNNM4, UniProt Q6P4Q7)
- PTP4A1 (Protein tyrosine phosphatase type IVA 1, UniProt Q93096)

hu.MAP: huMAP3_04757.1
Evidence: machine learning method evidence used in automatic assertion (ECO:0008004)

Complex: Predicted complex CNNM4-PTP4A1
Complex Portal accession: CPX-24654